Caprolactam degradation - Nitrospirillum viridazoti
KEGG pathway nao00930
Organism: Nitrospirillum viridazoti (Prokaryotes > Bacteria > Alphaproteobacteria > Nitrospirillum)
Genes are placed on KEGG's reference pathway by orthology. The organism may not use every step.
Class: Metabolism > Xenobiotics biodegradation and metabolism

Reactions
* Adipyl-CoA => 5-Carboxy-2-pentenoyl-CoA. Adipyl-CoA + FAD <=> 5-Carboxy-2-pentenoyl-CoA + FADH2 (R06943, EC 1.3.99.-). Catalysed by acyl-CoA dehydrogenase: Y958_14355.
* 5-Carboxy-2-pentenoyl-CoA => (3S)-3-Hydroxyadipyl-CoA. 5-Carboxy-2-pentenoyl-CoA + H2O <=> (3S)-3-Hydroxyadipyl-CoA (R06942, EC 4.2.1.17). Catalysed by enoyl-CoA hydratase: Y958_25815; 3-hydroxyacyl-CoA dehydrogenase / enoyl-CoA hydratase / 3-hydroxybutyryl-CoA epimerase: Y958_18470.
* (3S)-3-Hydroxyadipyl-CoA => 3-Oxoadipyl-CoA. (3S)-3-Hydroxyadipyl-CoA + NAD+ <=> 3-Oxoadipyl-CoA + NADH + H+ (R06941, EC 1.1.1.35). Catalysed by 3-hydroxyacyl-CoA dehydrogenase / enoyl-CoA hydratase / 3-hydroxybutyryl-CoA epimerase: Y958_18470.
* Cyclohexyl isocyanide => N-Cyclohexylformamide. N-Cyclohexylformamide <=> Cyclohexyl isocyanide + H2O (R05771, EC 4.2.1.103). Catalysed by cyclohexyl-isocyanide hydratase: Y958_15830.
